# Cell cycle organisation > mitosis and meiosis > meiotic recombination > DNA strand exchange > HOP2-MND1 presynaptic filament stabilization complex > component MND1

Organism: Aquilegia oxysepala
Source: MapMan bin assignment (PLAZA 5.0)

Genes assigned to this bin (2):
- Aqoxy2G00494
- Aqoxy7G01349

Identifier: 13.3.5.4.5.1
Parent bin: Cell cycle organisation > mitosis and meiosis > meiotic recombination > DNA strand exchange > HOP2-MND1 presynaptic filament stabilization complex
